Pyridoxine 5'-phosphate biosynthesis in Dysgonomonas mossii DSM 22836

Class: Cofactor biosynthesis. Proteins placed by automatic annotation (unreviewed entries).

Sub-pathway: pyridoxine 5'-phosphate from D-erythrose 4-phosphate
Step 2 of 5: 4-phosphoerythronate dehydrogenase (EC 1.1.1.290). Genes: pdxB (HMPREF9456_00589, F8WX80)
  4-phospho-D-erythronate + NAD(+) = (R)-3-hydroxy-2-oxo-4-phosphooxybutanoate + NADH + H(+) [RHEA:18829]
Step 3 of 5: phosphoserine transaminase (EC 2.6.1.52). Genes: serC (HMPREF9456_01858, F8X097)
  4-(phosphooxy)-L-threonine + 2-oxoglutarate = (R)-3-hydroxy-2-oxo-4-phosphooxybutanoate + L-glutamate [RHEA:16573]
  O-phospho-L-serine + 2-oxoglutarate = 3-phosphooxypyruvate + L-glutamate [RHEA:14329]
Step 5 of 5: pyridoxine 5'-phosphate synthase (EC 2.6.99.2). Genes: pdxJ (HMPREF9456_03167, F8X4K8)
  3-amino-2-oxopropyl phosphate + 1-deoxy-D-xylulose 5-phosphate = pyridoxine 5'-phosphate + phosphate + 2 H2O + H(+) [RHEA:15265]
